Arginine and proline metabolism in Extibacter muris DSM 28560
Subsystem of AGORA2 Extibacter muris DSM 28560, a genome-scale metabolic model of Extibacter muris DSM 28560, version 2.01. It holds 18 reactions and 35 genes.

- 5-Aminopentanoate + Lipoate <-> dihydrolipoate + proton + D-proline in the cytosol. 5-Aminopentanoate:lipoate oxidoreductase (cyclizing) (EC 1.4.1.12, 1.21.4.1), encoded by (Extibacter_muris_DSM_28560__.RAST.CDS.3072 or Extibacter_muris_DSM_28560__.RAST.CDS.3329 or Extibacter_muris_DSM_28560__.RAST.CDS.3330) or (Extibacter_muris_DSM_28560__.RAST.CDS.3332 or Extibacter_muris_DSM_28560__.RAST.CDS.3328 or Extibacter_muris_DSM_28560__.RAST.CDS.3073 or Extibacter_muris_DSM_28560__.RAST.CDS.3275 or Extibacter_muris_DSM_28560__.RAST.CDS.3327 or Extibacter_muris_DSM_28560__.RAST.CDS.3070 or Extibacter_muris_DSM_28560__.RAST.CDS.2914) or (Extibacter_muris_DSM_28560__.RAST.CDS.3332 or Extibacter_muris_DSM_28560__.RAST.CDS.3328 or Extibacter_muris_DSM_28560__.RAST.CDS.3073 or Extibacter_muris_DSM_28560__.RAST.CDS.3275 or Extibacter_muris_DSM_28560__.RAST.CDS.3070 or Extibacter_muris_DSM_28560__.RAST.CDS.2914 or Extibacter_muris_DSM_28560__.RAST.CDS.3327). MetaNetX MNXR7652.
- L-proline <-> D-proline in the cytosol. proline racemase (EC 5.1.1.4), encoded by Extibacter_muris_DSM_28560__.RAST.CDS.3334. MetaNetX MNXR5681.
- 5-Deoxyadenosine + Water -> 5-deoxyribose + Adenine in the cytosol. 5-deoxyadenosine nuclosidase, no gene assigned.
- N(2)-acetyl-L-ornithine + 2-Oxoglutarate <-> 2-acetamido-5-oxopentanoate + L-glutamate in the cytosol. acetylornithine transaminase (EC 2.6.1.11), encoded by Extibacter_muris_DSM_28560__.RAST.CDS.3755 or Extibacter_muris_DSM_28560__.RAST.CDS.1966. MetaNetX MNXR30610.
- ATP + L-glutamate -> ADP + L-Glutamate 5-phosphate in the cytosol. glutamate 5-kinase (EC 2.7.2.11), encoded by Extibacter_muris_DSM_28560__.RAST.CDS.3749. MetaNetX MNXR32778.
- L-Glutamate 5-phosphate + proton + Nicotinamide adenine dinucleotide phosphate - reduced <-> L-Glutamate 5-semialdehyde + Nicotinamide adenine dinucleotide phosphate + hydrogenphosphate in the cytosol. Glutamate-5-semialdehyde dehydrogenase, reversible (EC 1.2.1.41), encoded by Extibacter_muris_DSM_28560__.RAST.CDS.3750. MetaNetX MNXR2454.
- N(2)-acetyl-L-ornithine + L-glutamate <-> N-acetyl-L-glutamate(2-) + Ornithine in the cytosol. ornithine transacetylase (EC 2.3.1.35), encoded by Extibacter_muris_DSM_28560__.RAST.CDS.3753. MetaNetX MNXR32051.
- N-acetyl-L-glutamate(2-) + ATP -> N-acetyl-L-gamma-glutamyl phosphate(3-) + ADP in the cytosol. acetylglutamate kinase (EC 2.7.2.8), encoded by Extibacter_muris_DSM_28560__.RAST.CDS.3754. MetaNetX MNXR382.
- Ornithine -> Ammonium + L-proline in the cytosol. ornithine cyclodeaminase (EC 4.3.1.12), encoded by Extibacter_muris_DSM_28560__.RAST.CDS.3286 or Extibacter_muris_DSM_28560__.RAST.CDS.1276 or Extibacter_muris_DSM_28560__.RAST.CDS.93. MetaNetX MNXR83536.
- Nicotinamide adenine dinucleotide phosphate + L-proline <-> 1-Pyrroline-5-carboxylate + 2 proton + Nicotinamide adenine dinucleotide phosphate - reduced in the cytosol. L-ProlineNADP+ 5-oxidoreductase (EC 1.5.1.2), encoded by Extibacter_muris_DSM_28560__.RAST.CDS.108 or Extibacter_muris_DSM_28560__.RAST.CDS.936 or Extibacter_muris_DSM_28560__.RAST.CDS.3972. MetaNetX MNXR7299.
- Nicotinamide adenine dinucleotide + L-proline -> 1-Pyrroline-5-carboxylate + 2 proton + Nicotinamide adenine dinucleotide - reduced in the cytosol. L-ProlineNAD+ 5-Oxidoreductase (EC 1.5.1.2, 1.5.99.8), encoded by Extibacter_muris_DSM_28560__.RAST.CDS.108 or Extibacter_muris_DSM_28560__.RAST.CDS.3972 or Extibacter_muris_DSM_28560__.RAST.CDS.936. Rhea 14108; KEGG R01248; MetaNetX MNXR102303.
- Allophanate + Water + 3 proton -> 2 Carbon dioxide + 2 Ammonium in the cytosol. allophanate hydrolase (EC 3.5.1.54), encoded by Extibacter_muris_DSM_28560__.RAST.CDS.3899 and Extibacter_muris_DSM_28560__.RAST.CDS.3898. MetaNetX MNXR81667.
- ATP + Carbon dioxide + Ammonium -> ADP + Carbamoyl phosphate + 2 proton in the cytosol. Carbamate kinase, encoded by Extibacter_muris_DSM_28560__.RAST.CDS.1887 or Extibacter_muris_DSM_28560__.RAST.CDS.3947.
- 2-Oxoglutarate + erythro-4-hydroxy-L-glutamate(1-) -> 4-hydroxy-2-oxoglutarate(2-) + L-glutamate in the cytosol. L-Erythro-4-Hydroxyglutamate:2-Oxoglutarate Aminotransferase (EC 2.6.1.1), encoded by Extibacter_muris_DSM_28560__.RAST.CDS.3776 or Extibacter_muris_DSM_28560__.RAST.CDS.2266 or Extibacter_muris_DSM_28560__.RAST.CDS.1991. MetaNetX MNXR33771.
- 4-hydroxy-2-oxoglutarate(2-) <-> glyoxylate + Pyruvate in the cytosol. 2-dehydro-3-deoxy-phosphogluconate aldolase (EC 4.1.2.14), encoded by Extibacter_muris_DSM_28560__.RAST.CDS.825 and Extibacter_muris_DSM_28560__.RAST.CDS.825. MetaNetX MNXR1487.
- 5-Methylthioadenosine + Water -> 5-Methylthio-D-ribose + Adenine in the cytosol. methylthioadenosine nucleosidase (EC 3.2.2.16), encoded by Extibacter_muris_DSM_28560__.RAST.CDS.674 and Extibacter_muris_DSM_28560__.RAST.CDS.674. MetaNetX MNXR3638.
- 5-Methylthio-D-ribose + ATP -> 5-Methylthio-5-deoxy-D-ribose 1-phosphate + ADP + proton in the cytosol. 5-methylthioribose kinase (EC 2.7.1.100), encoded by Extibacter_muris_DSM_28560__.RAST.CDS.851. MetaNetX MNXR3651.
- 5-Methylthio-5-deoxy-D-ribose 1-phosphate <-> 5-Methylthio-5-deoxy-D-ribulose 1-phosphate in the cytosol. 5-Methylthioribose-1-Phosphate Isomerase (EC 5.3.1.23), encoded by Extibacter_muris_DSM_28560__.RAST.CDS.2855 or Extibacter_muris_DSM_28560__.RAST.CDS.850. Rhea 19992; KEGG R04420; MetaNetX MNXR101759.

Genes: Extibacter_muris_DSM_28560__.RAST.CDS.3072, Extibacter_muris_DSM_28560__.RAST.CDS.3329, Extibacter_muris_DSM_28560__.RAST.CDS.3330, Extibacter_muris_DSM_28560__.RAST.CDS.3332, Extibacter_muris_DSM_28560__.RAST.CDS.3328, Extibacter_muris_DSM_28560__.RAST.CDS.3073, Extibacter_muris_DSM_28560__.RAST.CDS.3275, Extibacter_muris_DSM_28560__.RAST.CDS.3327, Extibacter_muris_DSM_28560__.RAST.CDS.3070, Extibacter_muris_DSM_28560__.RAST.CDS.2914, Extibacter_muris_DSM_28560__.RAST.CDS.3754, Extibacter_muris_DSM_28560__.RAST.CDS.3755, Extibacter_muris_DSM_28560__.RAST.CDS.1966, Extibacter_muris_DSM_28560__.RAST.CDS.3899, Extibacter_muris_DSM_28560__.RAST.CDS.3898, Extibacter_muris_DSM_28560__.RAST.CDS.1887, Extibacter_muris_DSM_28560__.RAST.CDS.3947, Extibacter_muris_DSM_28560__.RAST.CDS.825, Extibacter_muris_DSM_28560__.RAST.CDS.3776, Extibacter_muris_DSM_28560__.RAST.CDS.2266, Extibacter_muris_DSM_28560__.RAST.CDS.1991, Extibacter_muris_DSM_28560__.RAST.CDS.3750, Extibacter_muris_DSM_28560__.RAST.CDS.3749, Extibacter_muris_DSM_28560__.RAST.CDS.674, Extibacter_muris_DSM_28560__.RAST.CDS.2855, Extibacter_muris_DSM_28560__.RAST.CDS.850, Extibacter_muris_DSM_28560__.RAST.CDS.851, Extibacter_muris_DSM_28560__.RAST.CDS.3286, Extibacter_muris_DSM_28560__.RAST.CDS.1276, Extibacter_muris_DSM_28560__.RAST.CDS.93, Extibacter_muris_DSM_28560__.RAST.CDS.3753, Extibacter_muris_DSM_28560__.RAST.CDS.108, Extibacter_muris_DSM_28560__.RAST.CDS.936, Extibacter_muris_DSM_28560__.RAST.CDS.3972, Extibacter_muris_DSM_28560__.RAST.CDS.3334